Organism: Streptomyces aidingensis. Proteins placed by automatic annotation (unreviewed entries).

Other members. Genes: SAMN05421773_13118 (A0A1I1V9C9)

Pathway: L-arabinan degradation (glycan metabolism) in Streptomyces aidingensis.
